Organism: Meinhardsimonia xiamenensis. Proteins placed by automatic annotation (unreviewed entries).

Sub-pathway: L-glutamate 5-semialdehyde from L-glutamate
Step 1 of 2: glutamate 5-kinase (EC 2.7.2.11). Genes: proB (SAMN05216257_1068, A0A1G9FX09)
  L-glutamate + ATP = L-glutamyl 5-phosphate + ADP [RHEA:14877]
Step 2 of 2: glutamate-5-semialdehyde dehydrogenase (EC 1.2.1.41). Genes: proA (SAMN05216257_1069, A0A1G9FX86)
  L-glutamate 5-semialdehyde + phosphate + NADP(+) = L-glutamyl 5-phosphate + NADPH + H(+) [RHEA:19541]

Sub-pathway: L-proline from L-glutamate 5-semialdehyde
Step 1 of 1: pyrroline-5-carboxylate reductase (EC 1.5.1.2). Genes: proC (SAMN05216257_101627, A0A1G8Z8T2)
  L-proline + NAD(+) = (S)-1-pyrroline-5-carboxylate + NADH + 2 H(+) [RHEA:14105]
  L-proline + NADP(+) = (S)-1-pyrroline-5-carboxylate + NADPH + 2 H(+) [RHEA:14109]

Pathway: L-proline biosynthesis (amino-acid biosynthesis) in Meinhardsimonia xiamenensis.
